Organism: Tomitella fengzijianii HY188, genome GCF_007559025.1 (Actinomycetota); 10 of 11 orthologous groups of one pathway present.

- IlvA, Threonine deaminase (COG1171; EC 4.3.1.19): FO059_RS11690 (WP_143910697.1, 448 aa), FO059_RS13170 (WP_143909421.1, 321 aa)
- IlvB, Acetolactate synthase large subunit (COG0028; EC 2.2.1.6): FO059_RS01090 (WP_143905635.1, 547 aa), FO059_RS08520 (WP_143907963.1, 540 aa), FO059_RS09265 (WP_143908207.1, 583 aa), FO059_RS10945 (WP_143908738.1, 665 aa)
- IlvH, Acetolactate synthase small subunit (COG0440; EC 2.2.1.6): FO059_RS10940 (WP_143908737.1, 167 aa)
- IlvC, Ketol-acid reductoisomerase (COG0059; EC 1.1.1.86): FO059_RS10935 (WP_268892903.1, 399 aa)
- IlvD, Dihydroxyacid dehydratase (COG0129; EC 4.2.1.9): FO059_RS10955 (WP_143908742.1, 613 aa), FO059_RS15980 (WP_143909949.1, 584 aa)
- LeuA, Isopropylmalate synthase (COG0119; EC 2.3.3.13): FO059_RS00405 (WP_143905424.1, 342 aa), FO059_RS02530 (WP_143906090.1, 603 aa), FO059_RS15090 (WP_143909808.1, 324 aa)
- LeuC, 3-isopropylmalate dehydratase large subunit (COG0065; EC 4.2.1.33): FO059_RS10885 (WP_143908723.1, 480 aa)
- LeuD, 3-isopropylmalate dehydratase small subunit (COG0066; EC 4.2.1.33): FO059_RS10880 (WP_143908721.1, 201 aa)
- IlvE, Branched-chain amino acid aminotransferase (COG0115; EC 2.6.1.42): FO059_RS05275 (WP_143906966.1, 313 aa), FO059_RS12040 (WP_143909068.1, 367 aa)
- AspB, Alanine aminotransferase (COG0436; EC 2.6.1.2): FO059_RS05165 (WP_168226648.1, 405 aa), FO059_RS05895 (WP_143907143.1, 399 aa), FO059_RS07615 (WP_235671130.1, 371 aa), FO059_RS15520 (WP_143910820.1, 410 aa)
Not found in this genome: TyrB (COG1448)

Pathway or system: Isoleucine, leucine, valine biosynthesis.
